L-histidine biosynthesis in Clostridium magnum DSM 2767

Class: Amino-acid biosynthesis. Proteins placed by automatic annotation (unreviewed entries).

Sub-pathway: L-histidine from 5-phospho-alpha-D-ribose 1-diphosphate
Step 1 of 9: ATP phosphoribosyltransferase (EC 2.4.2.17). Genes: hisG (CLMAG_13380, A0A162UU60)
  1-(5-phospho-beta-D-ribosyl)-ATP + diphosphate = 5-phospho-alpha-D-ribose 1-diphosphate + ATP [RHEA:18473]
Step 2 of 9: phosphoribosyl-ATP diphosphatase (EC 3.6.1.31). Genes: hisE (CLMAG_13460, A0A162UUB9)
  1-(5-phospho-beta-D-ribosyl)-ATP + H2O = 1-(5-phospho-beta-D-ribosyl)-5'-AMP + diphosphate + H(+) [RHEA:22828]
Step 3 of 9: phosphoribosyl-AMP cyclohydrolase (EC 3.5.4.19); phosphoribosyl-ATP diphosphatase (EC 3.6.1.31). Genes: hisI (CLMAG_13450, A0A161YT71)
  1-(5-phospho-beta-D-ribosyl)-5'-AMP + H2O = 1-(5-phospho-beta-D-ribosyl)-5-[(5-phospho-beta-D-ribosylamino)methylideneamino]imidazole-4-carboxamide [RHEA:20049]
  1-(5-phospho-beta-D-ribosyl)-ATP + H2O = 1-(5-phospho-beta-D-ribosyl)-5'-AMP + diphosphate + H(+) [RHEA:22828]
Step 4 of 9: 1-(5-phosphoribosyl)-5-[(5-phosphoribosylamino)methylideneamino]imidazole-4-carboxamide isomerase (EC 5.3.1.16). Genes: hisA (CLMAG_13420, A0A161Y7C7)
  1-(5-phospho-beta-D-ribosyl)-5-[(5-phospho-beta-D-ribosylamino)methylideneamino]imidazole-4-carboxamide = 5-[(5-phospho-1-deoxy-D-ribulos-1-ylimino)methylamino]-1-(5-phospho-beta-D-ribosyl)imidazole-4-carboxamide [RHEA:15469]
Step 5 of 9: imidazole glycerol-phosphate synthase (EC 4.3.2.10). Genes: hisF_1 (CLMAG_11420, A0A161Y6W2), hisF_2 (CLMAG_13440, A0A162UUA8)
  5-[(5-phospho-1-deoxy-D-ribulos-1-ylimino)methylamino]-1-(5-phospho-beta-D-ribosyl)imidazole-4-carboxamide + L-glutamine = D-erythro-1-(imidazol-4-yl)glycerol 3-phosphate + 5-amino-1-(5-phospho-beta-D-ribosyl)imidazole-4-carboxamide + L-glutamate + H(+) [RHEA:24793]
Step 5 of 9: imidazole glycerol-phosphate synthase (EC 4.3.2.10); glutaminase (EC 3.5.1.2). Genes: hisH1_1 (CLMAG_11410, A0A161X3L8), hisH1_2 (CLMAG_13410, A0A161X439)
  5-[(5-phospho-1-deoxy-D-ribulos-1-ylimino)methylamino]-1-(5-phospho-beta-D-ribosyl)imidazole-4-carboxamide + L-glutamine = D-erythro-1-(imidazol-4-yl)glycerol 3-phosphate + 5-amino-1-(5-phospho-beta-D-ribosyl)imidazole-4-carboxamide + L-glutamate + H(+) [RHEA:24793]
  L-glutamine + H2O = L-glutamate + NH4(+) [RHEA:15889]
Step 6 of 9: imidazoleglycerol-phosphate dehydratase (EC 4.2.1.19). Genes: hisB (CLMAG_13400, A0A162UU72)
  D-erythro-1-(imidazol-4-yl)glycerol 3-phosphate = 3-(imidazol-4-yl)-2-oxopropyl phosphate + H2O [RHEA:11040]
Step 7 of 9: histidinol-phosphate transaminase (EC 2.6.1.9). Genes: hisC (CLMAG_13430, A0A162UU90)
  L-histidinol phosphate + 2-oxoglutarate = 3-(imidazol-4-yl)-2-oxopropyl phosphate + L-glutamate [RHEA:23744]
Step 8 of 9: histidinol-phosphatase (EC 3.1.3.15). Genes: hisK_2 (CLMAG_38900, A0A162SAE9), hisK_1 (CLMAG_13500, A0A162UUL5)
  L-histidinol phosphate + H2O = L-histidinol + phosphate [RHEA:14465]
Step 9 of 9: histidinol dehydrogenase (EC 1.1.1.23). Genes: hisD (CLMAG_13390, A0A161XHX2)
  L-histidinol + 2 NAD(+) + H2O = L-histidine + 2 NADH + 3 H(+) [RHEA:20641]

Not placed at a step:
Other members. Genes: hisZ (CLMAG_13370, A0A162UU40)
